MapMan bin: Protein modification > glycosylation > N-linked glycosylation > oligosaccharyl transferase (OST) complex > component OST2
Species: Actinidia chinensis
Database: MapMan bin assignment (PLAZA 5.0)
Identifier: 18.1.1.5.2
Parent bin: Protein modification > glycosylation > N-linked glycosylation > oligosaccharyl transferase (OST) complex

Genes assigned to this bin (2):
- Actinidia14779
- Actinidia18135
